Mucin type O-glycan biosynthesis - Acropora digitifera (stony coral)
KEGG pathway adf00512
Organism: Acropora digitifera (stony coral) (Eukaryotes > Animals > other Eumetazoa > Cnidarians)
Projected from a reference pathway through KEGG orthologs, so not all of it need apply to this organism.
Class: Metabolism > Glycan biosynthesis and metabolism

O-glycans are a class of glycans that modify serine or threonine residues of proteins. Biosynthesis of O-glycans starts from the transfer of N-acetylgalactosamine (GalNAc) to serine or threonine. The first GalNAc may be extended with sugars including galactose, N-acetylglucosamine, fucose, or sialic acid, but not mannose, glucose, or xylose. Depending on the sugars added, there are four common O-glycan core structures, cores 1 through 4, and an additional four, cores 5 though 8. Mucins are highly O-glycosylated glycoproteins ubiquitous in mucous secretions on cell surfaces and in body fluids. Mucin O-glycans can be branched, and many sugars or groups of sugars are antigenic. Important modifications of mucin O-glycans include O-acetylation of sialic acid and O-sulfation of galactose and N-acetylglucosamine.

O-glycan biosynthesis, mucin type core (module M00056, partly present)
1) [Protein]-L-serine + UDP-N-acetyl-D-galactosamine => Tn antigen. UDP-N-acetyl-D-galactosamine + [Protein]-L-serine <=> UDP + Tn antigen (R05907, EC 2.4.1.41). Catalysed by polypeptide N-acetylgalactosaminyltransferase: 107327096, 107340546, 107341612, 107344389, 107351436, 107351455, 107354490, 107354497.
2) Tn antigen => Thomsen-Friedenreich antigen. UDP-D-galactose + Tn antigen <=> UDP + Thomsen-Friedenreich antigen (R05908, EC 2.4.1.122). Catalysed by glycoprotein-N-acetylgalactosamine 3-beta-galactosyltransferase: 107348169.
3) Thomsen-Friedenreich antigen => (Gal)1 (GalNAc)1 (GlcNAc)1 (Ser/Thr)1. UDP-N-acetyl-D-glucosamine + Thomsen-Friedenreich antigen <=> UDP + G00025 (R05912, EC 2.4.1.102). Catalysed by N-acetylglucosaminyltransferase 3, mucin type: 107349314, 107349315, 107350705.
4) From the product of step 1: Tn antigen => (GalNAc)1 (GlcNAc)1 (Ser/Thr)1. Reaction R05909. No gene is listed for this step.
5) (GalNAc)1 (GlcNAc)1 (Ser/Thr)1 => (GalNAc)1 (GlcNAc)2 (Ser/Thr)1. UDP-N-acetyl-D-glucosamine + G00028 <=> UDP + G00029 (R05915, EC 2.4.1.148). Catalysed by N-acetylglucosaminyltransferase 3, mucin type: 107349314, 107349315, 107350705.
6) From the product of step 1: Tn antigen => (GalNAc)1 (GlcNAc)1 (Ser/Thr)1. Reaction R05910. No gene is listed for this step.
